Organism: Paenibacillus wynnii. Proteins placed by automatic annotation (unreviewed entries).

Sub-pathway: L-homoserine from L-aspartate
Step 1 of 3: aspartate kinase (EC 2.7.2.4). Genes: PWYN_22980 (A0A098M4J0), PWYN_25910 (A0A098M8X7)
  L-aspartate + ATP = 4-phospho-L-aspartate + ADP [RHEA:23776]
Step 2 of 3: aspartate-semialdehyde dehydrogenase (EC 1.2.1.11). Genes: asd (PWYN_22985, A0A098M622)
  L-aspartate 4-semialdehyde + phosphate + NADP(+) = 4-phospho-L-aspartate + NADPH + H(+) [RHEA:24284]
Step 3 of 3: homoserine dehydrogenase (EC 1.1.1.3). Genes: PWYN_27575 (A0A098M6S2)
  L-homoserine + NADP(+) = L-aspartate 4-semialdehyde + NADPH + H(+) [RHEA:15761]

Sub-pathway: L-methionine from L-homocysteine (MetE route)
Step 1 of 1: 5-methyltetrahydropteroyltriglutamate--homocysteine S-methyltransferase (EC 2.1.1.14). Genes: metE (PWYN_26160, A0A098M7L8)
  5-methyltetrahydropteroyltri-L-glutamate + L-homocysteine = tetrahydropteroyltri-L-glutamate + L-methionine [RHEA:21196]

Sub-pathway: L-methionine from L-homocysteine (MetH route)
Step 1 of 1: methionine synthase (EC 2.1.1.13). Genes: PWYN_22210 (A0A098M5K8)
  (6S)-5-methyl-5,6,7,8-tetrahydrofolate + L-homocysteine = (6S)-5,6,7,8-tetrahydrofolate + L-methionine [RHEA:11172]

Sub-pathway: O-acetyl-L-homoserine from L-homoserine
Step 1 of 1: homoserine O-acetyltransferase (EC 2.3.1.31). Genes: metAA (PWYN_03755, A0A098MAL6)
  L-homoserine + acetyl-CoA = O-acetyl-L-homoserine + CoA [RHEA:13701]

Pathway: L-methionine biosynthesis via de novo pathway (amino-acid biosynthesis) in Paenibacillus wynnii.
